Triacylglycerol biosynthesis in Gandjariella thermophila

Class: Glycerolipid metabolism. Proteins placed by automatic annotation (unreviewed entries).

Member: diacylglycerol O-acyltransferase (EC 2.3.1.20). Genes: GTS_13520 (A0A4D4J535), GTS_29130 (A0A4D4J8D7)
  an acyl-CoA + a 1,2-diacyl-sn-glycerol = a triacyl-sn-glycerol + CoA [RHEA:10868]
